# Protein modification > phosphorylation > protein kinase (TTK)

Organism: Musa acuminata
Source: MapMan bin assignment (PLAZA 5.0)

Genes assigned to this bin (2):
- Ma08_g17670
- Ma03_g01380

Identifier: 18.4.16
Parent bin: Protein modification > phosphorylation
